One subsystem of EMBL GEMs Alloscardovia criceti DSM 17774, a genome-scale metabolic model of Alloscardovia criceti DSM 17774: 10 reactions and 9 genes.
The model file names no subsystems; reactions are grouped by the subsystem or pathway that their identifiers have in BiGG, VMH, KEGG or MetaCyc, so a group may be only a fragment of its pathway.

reaction | equation | compartment | EC | gene rule | PMID
Phosphoribosylpyrophosphate synthetase | ATP + Alpha-D-Ribose 5-phosphate ⇌ AMP + H+ + 5-Phospho-alpha-D-ribose 1-diphosphate | cytosol | 2.7.6.1 | WP_018143013.1 | -
ATP phosphoribosyltransferase | ATP + 5-Phospho-alpha-D-ribose 1-diphosphate → Diphosphate + 1-(5-Phosphoribosyl)-ATP | cytosol | 2.4.2.17 | WP_018143655.1 | -
Phosphoribosyl-ATP pyrophosphatase | H2O + 1-(5-Phosphoribosyl)-ATP → H+ + Diphosphate + 1-(5-Phosphoribosyl)-AMP | cytosol | 3.6.1.31 | WP_018143654.1 | -
Phosphoribosyl-AMP cyclohydrolase | H2O + 1-(5-Phosphoribosyl)-AMP → 1-(5-Phosphoribosyl)-5-[(5-phosphoribosylamino)methylideneamino]imidazole-4-carboxamide | cytosol | 3.5.4.19 | WP_018143651.1 | -
1-(5-phosphoribosyl)-5-[(5-phosphoribosylamino)methylideneamino)imidazole-4-carboxamide isomerase | 1-(5-Phosphoribosyl)-5-[(5-phosphoribosylamino)methylideneamino]imidazole-4-carboxamide ⇌ 5-[(5-phospho-1-deoxyribulos-1-ylamino)methylideneamino]-1-(5-phosphoribosyl)imidazole-4-carboxamide | cytosol | 5.3.1.16 | WP_018142695.1 | -
Imidazole-glycerol-3-phosphate synthase | L-Glutamine + 5-[(5-phospho-1-deoxyribulos-1-ylamino)methylideneamino]-1-(5-phosphoribosyl)imidazole-4-carboxamide → 5-Amino-1-(5-Phospho-D-ribosyl)imidazole-4-carboxamide + D-erythro-1-(Imidazol-4-yl)glycerol 3-phosphate + L-Glutamate + H+ | cytosol | 4.1.3.- | WP_018143650.1 | -
Imidazoleglycerol-phosphate dehydratase | D-erythro-1-(Imidazol-4-yl)glycerol 3-phosphate → H2O + 3-(Imidazol-4-yl)-2-oxopropyl phosphate | cytosol | 4.2.1.19 | WP_018142698.1 | -
Histidinol-phosphate transaminase | L-Glutamate + 3-(Imidazol-4-yl)-2-oxopropyl phosphate → 2-Oxoglutarate + L-Histidinol phosphate | cytosol | 2.6.1.9 | WP_018142699.1 | -
Histidinol-phosphatase | H2O + L-Histidinol phosphate → L-Histidinol + Phosphate | cytosol | 3.1.3.15 | - | -
Histidinol dehydrogenase | H2O + L-Histidinol + 2 Nicotinamide adenine dinucleotide → 3 H+ + L-Histidine + 2 Nicotinamide adenine dinucleotide - reduced | cytosol | 1.1.1.23 | WP_018142700.1 | -

Subsystem: Histidine metabolism